Organism: Pseudoclavibacter helvolus. Proteins placed by automatic annotation (unreviewed entries).

Sub-pathway: (S)-allantoin from urate
Step 1 of 3: factor independent urate hydroxylase (EC 1.7.3.3). Genes: FHX72_000340 (A0A7W4UKT6)
  urate + O2 + H2O = 5-hydroxyisourate + H2O2 [RHEA:21368]

Pathway: urate degradation (purine metabolism) in Pseudoclavibacter helvolus.
